Organism: Drosophila melanogaster

Inferred computationally, by protein orthology, from the curated human pathway; names of forms and residue numbers follow that pathway's proteins.

Steps (the source gives no order):

Step 1: Deglycosylation complex hydrolyses N-glycans from unfolded glycoproteins
Ub-unfolded protein:(GlcNAc)2 (Man)9-5 + H2O -> unfolded protein + (GlcNAc)2 (Man)9-5
Location: cytosol
Catalyst: Deglycosylation complex [endoplasmic reticulum membrane], peptide-N4-(N-acetyl-beta-glucosaminyl)asparagine amidase activity (active unit: NGLY1 (Pngl)) (EC 3.5.1.52)
Where:
  Ub-unfolded protein:(GlcNAc)2 (Man)9-5 = complex of ubiquitin, unfolded protein:(GlcNAc)2 (Man)9-5
  ubiquitin = any of UBI-P63E 12 (RpL40), Ubi-p5E(1-76), UBI-P63E 1, UBI-P63E 2, UBI-P63E 3, UBI-P63E 11 (RpS27A), RpS27A(77-152)
  unfolded protein:(GlcNAc)2 (Man)9-5 = any of unfolded protein:(GlcNAc)2 (Man)9, unfolded protein:(GlcNAc)2 (Man)5, unfolded protein:(GlcNAc)2 (Man)8a, unfolded protein:(GlcNAc)2 (Man)8b, unfolded protein:(GlcNAc)2 (Man)8c
  unfolded protein:(GlcNAc)2 (Man)9 = complex of unfolded protein, (GlcNAc)2 (Man)9
  (GlcNAc)2 (Man)9 = N-{alpha-Man-(1->3)-[alpha-Man-(1->2)-alpha-Man-(1->6)]-alpha-Man-(1->6)-[alpha-Man-(1->6)-[alpha-Man-(1->2)-alpha-Man-(1->2)]-alpha-Man-(1->3)]-beta-Man-(1->4)-beta-GlcnAc-(1->4)-beta-GlcNAc}-L-Asn residue
  unfolded protein:(GlcNAc)2 (Man)5 = complex of unfolded protein, (GlcNAc)2 (Man)5
  (GlcNAc)2 (Man)5 = N-{alpha-Man-(1->3)-[alpha-Man-(1->3)-[alpha-Man-(1->6)]-alpha-Man-(1->6)]-beta-Man-(1->4)-beta-GlcNAc-(1->4)-beta-GlcNac}-L-Asn residue
  unfolded protein:(GlcNAc)2 (Man)8a = complex of unfolded protein, (GlcNAc)2 (Man)8a
  (GlcNAc)2 (Man)8a = N(4)-{alpha-D-Man-(1->2)-alpha-D-Man-(1->3)-[alpha-D-Man-(1->2)-alpha-D-Man-(1->3)-[alpha-D-Man-(1->2)-alpha-D-Man-(1->6)]-alpha-D-Man-(1->6)]-beta-D-Man-(1->4)-beta-D-GlcNAc-(1->4)-beta-D-GlcNAc}-Asn residue
  unfolded protein:(GlcNAc)2 (Man)8b = complex of unfolded protein, (GlcNAc)2 (Man)8b
  (GlcNAc)2 (Man)8b = N(4)-{alpha-D-Manp-(1->2)-alpha-D-Manp-(1->2)-alpha-D-Manp-(1->3)-[alpha-D-Manp-(1->3)-[alpha-D-Manp-(1->2)-alpha-D-Manp-(1->6)]-alpha-D-Manp-(1->6)]-beta-D-Manp-(1->4)-beta-D-GlcpNAc-(1->4)-beta-D-GlcpNAc}-Asn residue
  unfolded protein:(GlcNAc)2 (Man)8c = complex of unfolded protein, (GlcNAc)2 (Man)8c
  (GlcNAc)2 (Man)8c = N(4)-{alpha-D-Man-(1->2)-alpha-D-Man-(1->2)-alpha-D-Man-(1->3)-[alpha-D-Man-(1->6)-[alpha-D-Man-(1->2)-alpha-D-Man-(1->3)]-alpha-D-Man-(1->6)]-beta-D-Man-(1->4)-beta-D-GlcNAc-(1->4)-beta-D-GlcNAc}-Asn residue
  (GlcNAc)2 (Man)9-5 = any of (GlcNAc)2 (Man)5, (GlcNAc)2 (Man)8a, (GlcNAc)2 (Man)8b, (GlcNAc)2 (Man)8c, (GlcNAc)2 (Man)9
  Deglycosylation complex = complex of Der-1, Ghost homologue of AMFR, PSMC1 (Rpt2), NGLY1 (Pngl), Homologues of RAD23B, UBXN1 (CG8209), VCP hexamer
  Homologues of RAD23B = any of Rad23(1-409), RAD23B (CG10694)
  VCP hexamer = complex of 6 VCP (TER94)
PMID: 16168377, 15358861, 15215856, 15362974, 16055502, 26611529
Follows, from another pathway: Ub-unfolded protein:(GlcNAc)2 (Man)9-5 translocates from ERQC to cytosol

Step 2: ENGASE hydrolyses unfolded protein:(GlcNAc)2 (Man(9-5)
Ub-unfolded protein:(GlcNAc)2 (Man)9-5 + H2O -> GlcNAc (Man)9-5 + unfolded protein:GlcNAc
Location: cytosol
Catalyst: ENGASE, mannosyl-glycoprotein endo-beta-N-acetylglucosaminidase activity (EC 3.2.1.96)
Where:
  GlcNAc (Man)9-5 = any of GlcNAc (Man)5, GlcNAc (Man)8a, GlcNAc (Man)8b, GlcNAc (Man)8c, GlcNAc (Man)9
  GlcNAc (Man)5 = alpha-D-Man-(1->3)-[alpha-D-Man-(1->3)-[alpha-D-Man-(1->6)]-alpha-D-Man-(1->6)]-beta-D-Man-(1->4)-beta-D-GlcNAc
  GlcNAc (Man)8a = alpha-D-Man-(1->2)-alpha-D-Man-(1->3)-[alpha-D-Man-(1->2)-alpha-D-Man-(1->3)-[alpha-D-Man-(1->2)-alpha-D-Man-(1->6)]-alpha-D-Man-(1->6)]-beta-D-Man-(1->4)-beta-D-GlcNAc
  GlcNAc (Man)8b = alpha-D-Man-(1->2)-alpha-D-Man-(1->2)-alpha-D-Man-(1->3)-[alpha-D-Man-(1->3)-[alpha-D-Man-(1->2)-alpha-D-Man-(1->6)]-alpha-D-Man-(1->6)]-beta-D-Man-(1->4)-beta-D-GlcNAc
  GlcNAc (Man)8c = alpha-D-Man-(1->2)-alpha-D-Man-(1->2)-alpha-D-Man-(1->3)-[alpha-D-Man-(1->6)-[alpha-D-Man-(1->2)-alpha-D-Man-(1->3)]-alpha-D-Man-(1->6)]-beta-D-Man-(1->4)-beta-D-GlcNAc
  GlcNAc (Man)9 = alpha-D-Man-(1->2)-alpha-D-Man-(1->2)-alpha-D-Man-(1->3)-[alpha-D-Man-(1->2)-alpha-D-Man-(1->3)-[alpha-D-Man-(1->2)-alpha-D-Man-(1->6)]-alpha-D-Man-(1->6)]-beta-D-Man-(1->4)-beta-D-GlcNAc
PMID: 12114544
Follows, from another pathway: Ub-unfolded protein:(GlcNAc)2 (Man)9-5 translocates from ERQC to cytosol

Members (sub-pathways included) (15): CG10694, CG8209, Calr, Cnx99A, Der-1, ENGase, ERp60, Pngl, Rad23, RpL40, RpS27A, Rpt2, TER94, Ubi-p5E, Ubi-p63E

These steps make up the pathway: N-glycan trimming in the ER and Calnexin/Calreticulin cycle
Reactome R-DME-532668; GO: protein folding (GO:0006457)

Parent pathway: Asparagine N-linked glycosylation
Child pathways:
- Calnexin/calreticulin cycle

PMID: 18303019